GMP biosynthesis in Campylobacter geochelonis

Class: Purine metabolism. Proteins placed by automatic annotation (unreviewed entries).

Sub-pathway: GMP from XMP (L-Gln route)
Step 1 of 1: GMP synthase (glutamine-hydrolyzing) (EC 6.3.5.2). Genes: guaA (ERS672216_01143, A0A128EKX9)
  XMP + L-glutamine + ATP + H2O = GMP + L-glutamate + AMP + diphosphate + 2 H(+) [RHEA:11680]
